XMP biosynthesis via salvage pathway in Deinococcus xianganensis

Class: Purine metabolism. Proteins placed by automatic annotation (unreviewed entries).

Sub-pathway: XMP from xanthine
Step 1 of 1: xanthine phosphoribosyltransferase (EC 2.4.2.22). Genes: xpt (GLX28_04090, A0A6I4Y8V5)
  XMP + diphosphate = xanthine + 5-phospho-alpha-D-ribose 1-diphosphate [RHEA:10800]
